One subsystem of 16bestgem Scytosiphon promiscuus MALE, a genome-scale metabolic model of Scytosiphon promiscuus: 4 reactions and 13 genes.

1. D-Glucose-6-phosphate:NADP+ 1-oxoreductase
   D-glucopyranose 6-phosphate + NADP+ => H+ + 6-phospho D-glucono-1,5-lactone + NADPH  (cytosol)
   Genes: (S_promiscuus_M_contig13_2171_1) or (S_promiscuus_M_contig5_14449_1) or (S_promiscuus_M_contig42_13219_1) or (S_promiscuus_M_contig5_14440_1) or (S_promiscuus_M_contig8_17986_1) or (S_promiscuus_M_contig5_14440_1 and S_promiscuus_M_contig5_14449_1)

2. 6-Phospho-D-glucono-1,5-lactone lactonohydrolase
   6-phospho D-glucono-1,5-lactone + H2O => H+ + D-gluconate 6-phosphate  (cytosol)
   Genes: (S_promiscuus_M_contig1_223_1) or (S_promiscuus_M_contig8_17986_1) or (S_promiscuus_M_contig8_18204_1) or (S_promiscuus_M_contig42_13219_1)

3. rxn11040
   D-gluconate 6-phosphate + NAD+ => D-ribulose 5-phosphate + CO2 + NADH  (cytosol)
   Genes: (S_promiscuus_M_contig16_3493_1) or (S_promiscuus_M_contig42_13220_1)

4. beta-D-Glucose 6-phosphate ketol-isomerase
   α-D-glucose 6-phosphate <=> β-D-fructofuranose 6-phosphate  (cytosol)
   Genes: (S_promiscuus_M_contig18_4293_1) or (S_promiscuus_M_contig46_13898_1) or (S_promiscuus_M_contig12_1845_1) or (S_promiscuus_M_contig21_6187_1) or (S_promiscuus_M_contig12_1845_1 and S_promiscuus_M_contig46_13898_1)

Genes: S_promiscuus_M_contig1_223_1, S_promiscuus_M_contig8_17986_1, S_promiscuus_M_contig8_18204_1, S_promiscuus_M_contig42_13219_1, S_promiscuus_M_contig13_2171_1, S_promiscuus_M_contig5_14449_1, S_promiscuus_M_contig5_14440_1, S_promiscuus_M_contig18_4293_1, S_promiscuus_M_contig46_13898_1, S_promiscuus_M_contig12_1845_1, S_promiscuus_M_contig21_6187_1, S_promiscuus_M_contig16_3493_1, S_promiscuus_M_contig42_13220_1

Subsystem: formaldehyde oxidation I